Organism: Arabis nemorensis. Proteins placed by automatic annotation (unreviewed entries).

Other members. Genes: ANE_LOCUS7244 (A0A565B7D7)

Pathway: 7,8-dihydroneopterin triphosphate biosynthesis (cofactor biosynthesis) in Arabis nemorensis.
